CMP-3-deoxy-D-manno-octulosonate biosynthesis in Thiomicrorhabdus sediminis

Class: Nucleotide-sugar biosynthesis. Proteins placed by automatic annotation (unreviewed entries).

Sub-pathway: CMP-3-deoxy-D-manno-octulosonate from 3-deoxy-D-manno-octulosonate and CTP
Step 1 of 1: 3-deoxy-manno-octulosonate cytidylyltransferase (EC 2.7.7.38). Genes: kdsB (FE785_06745, A0A4P9K659), kdsB (FE785_10515, A0A4P9K7E4)
  3-deoxy-alpha-D-manno-oct-2-ulosonate + CTP = CMP-3-deoxy-beta-D-manno-octulosonate + diphosphate [RHEA:23448]
